# Nicotinate and nicotinamide metabolism - Micromonospora sagamiensis
KEGG pathway msag00760
Organism: Micromonospora sagamiensis (Prokaryotes > Bacteria > Actinomycetota > Micromonospora)
Derived from the reference map by orthology, which does not show that the pathway is active here.
Class: Metabolism > Metabolism of cofactors and vitamins

NAD biosynthesis, aspartate => quinolinate => NAD (module M00115, complete in this genome)
1. L-Aspartate => Iminoaspartate. L-Aspartate + Oxygen <=> Iminoaspartate + Hydrogen peroxide (R00481, EC 1.4.3.16). Catalysed by L-aspartate oxidase: nadB (GCM10017556_21060).
2. Iminoaspartate => Quinolinate. Quinolinate + 2 H2O + Orthophosphate <=> Iminoaspartate + Glycerone phosphate (R04292, EC 2.5.1.72). Catalysed by quinolinate synthase: nadA (GCM10017556_08040).
3. Quinolinate => Nicotinate D-ribonucleotide. Nicotinate D-ribonucleotide + Diphosphate + CO2 <=> Quinolinate + 5-Phospho-alpha-D-ribose 1-diphosphate (R03348, EC 2.4.2.19). Catalysed by nicotinate-nucleotide pyrophosphorylase (carboxylating): GCM10017556_21050.
4. Nicotinate D-ribonucleotide <=> Deamino-NAD+. ATP + Nicotinate D-ribonucleotide <=> Diphosphate + Deamino-NAD+ (R03005, EC 2.7.7.18). Catalysed by nicotinate-nucleotide adenylyltransferase: nadD (GCM10017556_11370).
5. Deamino-NAD+ => NAD+. ATP + Deamino-NAD+ + L-Glutamine + H2O <=> AMP + Diphosphate + NAD+ + L-Glutamate (R00257, EC 6.3.5.1). Catalysed by NAD+ synthase (glutamine-hydrolysing): GCM10017556_08570.

Further reactions
  Maleic acid <=> Fumarate (R01087, EC 5.2.1.1). Catalysed by maleate isomerase: GCM10017556_45340.
  Succinate semialdehyde => Succinate. Succinate semialdehyde + NAD+ + H2O <=> Succinate + NADH + H+ (R00713, EC 1.2.1.16). Catalysed by succinate-semialdehyde dehydrogenase / glutarate-semialdehyde dehydrogenase: gabD3 (GCM10017556_01610), GCM10017556_01700, GCM10017556_13620, GCM10017556_44680.
  Succinate semialdehyde => Succinate. Succinate semialdehyde + NADP+ + H2O <=> Succinate + NADPH + H+ (R00714, EC 1.2.1.16, 1.2.1.79). Catalysed by succinate-semialdehyde dehydrogenase / glutarate-semialdehyde dehydrogenase: gabD3, GCM10017556_01700, GCM10017556_13620, GCM10017556_44680.
  Nicotinate D-ribonucleotide <=> Nicotinate. Nicotinate D-ribonucleotide + Diphosphate + ADP + Orthophosphate <=> Nicotinate + 5-Phospho-alpha-D-ribose 1-diphosphate + ATP + H2O + H+ (R01724, EC 6.3.4.21). Catalysed by nicotinate phosphoribosyltransferase: pncB (GCM10017556_36960).
  Nicotinate D-ribonucleotide => Nicotinate D-ribonucleoside. Nicotinate D-ribonucleotide + H2O <=> Nicotinate D-ribonucleoside + Orthophosphate (R03346, EC 3.1.3.5). Catalysed by 5'-nucleotidase: GCM10017556_22010; 5'-nucleotidase: GCM10017556_04630; 5'/3'-nucleotidase: surE (GCM10017556_09570).
  Nicotinate D-ribonucleoside <=> Nicotinate. Nicotinate D-ribonucleoside + Orthophosphate <=> Nicotinate + alpha-D-Ribose 1-phosphate + H+ (R02295, EC 2.4.2.1). Catalysed by purine-nucleoside phosphorylase: deoD (GCM10017556_22380).
  Deamino-NAD+ => Nicotinate D-ribonucleotide. Deamino-NAD+ + H2O <=> AMP + Nicotinate D-ribonucleotide (R03004, EC 3.6.1.22). Catalysed by NAD+ diphosphatase: GCM10017556_15460, GCM10017556_22510.
  Nicotinamide => Nicotinate. Nicotinamide + H2O <=> Nicotinate + Ammonia (R01268, EC 3.5.1.19). Catalysed by nicotinamidase/pyrazinamidase: GCM10017556_36950.
  NAD+ => Nicotinamide D-ribonucleotide. NAD+ + H2O <=> AMP + Nicotinamide D-ribonucleotide (R00103, EC 3.6.1.22). Catalysed by NAD+ diphosphatase: GCM10017556_15460, GCM10017556_22510.
  Nicotinamide D-ribonucleotide <=> NAD+. ATP + Nicotinamide D-ribonucleotide <=> Diphosphate + NAD+ (R00137, EC 2.7.7.18). Catalysed by nicotinate-nucleotide adenylyltransferase: nadD.
  NAD+ => NADP+. ATP + NAD+ <=> ADP + NADP+ (R00104, EC 2.7.1.23). Catalysed by NAD+ kinase: nadK2 (GCM10017556_47540).
  NAD+ => Nicotinamide. NAD+ + Histone N6-acetyl-L-lysine + H2O <=> Nicotinamide + Histone-L-lysine + O-Acetyl-ADP-ribose + H+ (R10633, EC 2.3.1.286). Catalysed by NAD-dependent protein deacetylase/lipoamidase: cobB1 (GCM10017556_49610).
  NAD+ => Nicotinamide. NAD+ + Protein N6-acetyl-L-lysine + H2O <=> Nicotinamide + Protein lysine + O-Acetyl-ADP-ribose + H+ (R10634, EC 2.3.1.286). Catalysed by NAD-dependent protein deacetylase/lipoamidase: cobB1.
  Nicotinamide D-ribonucleotide => Nicotinate D-ribonucleotide. Nicotinamide D-ribonucleotide + H2O <=> Nicotinate D-ribonucleotide + Ammonia (R02322, EC 3.5.1.42). Catalysed by nicotinamide-nucleotide amidase: GCM10017556_40650.
  Nicotinamide D-ribonucleotide => Nicotinamide-beta-riboside. Nicotinamide D-ribonucleotide + H2O <=> Nicotinamide-beta-riboside + Orthophosphate (R02323, EC 3.1.3.5). Catalysed by 5'-nucleotidase: GCM10017556_22010; 5'-nucleotidase: GCM10017556_04630; 5'/3'-nucleotidase: surE.
  Nicotinamide-beta-riboside <=> Nicotinamide. Nicotinamide-beta-riboside + Orthophosphate <=> Nicotinamide + alpha-D-Ribose 1-phosphate (R02294, EC 2.4.2.1). Catalysed by purine-nucleoside phosphorylase: deoD.

Modules complete in this genome
  NAD biosynthesis, aspartate => quinolinate => NAD (M00115)
